One subsystem of EMBL GEMs Hyphomonas adhaerens MHS 3, a genome-scale metabolic model of Hyphomonas adhaerens MHS 3: 18 reactions and 18 genes.
The model file names no subsystems; reactions are grouped by the subsystem or pathway that their identifiers have in BiGG, VMH, KEGG or MetaCyc, so a group may be only a fragment of its pathway.

- 2 H+ [cytosol] + 0.5 O2 [cytosol] + Ubiquinol-8 [cytosol] → H2O [cytosol] + Ubiquinone-8 [cytosol] + 2 H+ [extracellular space]. Cytochrome oxidase bd (ubiquinol-8: 2 protons), encoded by WP_035570805.1 and WP_051596096.1.
- 2 H+ [cytosol] + 0.5 O2 [cytosol] + Ubiquinol-8 [cytosol] → H2O [cytosol] + Ubiquinone-8 [cytosol] + 2 H+ [periplasm]. Cytochrome oxidase bd (ubiquinol-8: 2 protons) (periplasm), encoded by WP_035570805.1 and WP_051596096.1.
- Glycerol 3-phosphate + Ubiquinone-8 → Dihydroxyacetone phosphate + Ubiquinol-8 in the cytosol. Glycerol-3-phosphate dehydrogenase (ubiquinone-8), encoded by WP_035569691.1.
- Ubiquinone-8 [cytosol] + D-Glucose [periplasm] + H2O [periplasm] → Ubiquinol-8 [cytosol] + D-Gluconate [periplasm] + H+ [periplasm]. Glucose dehydrogenase (ubiquinone-8 as acceptor) (periplasm), encoded by WP_035570383.1.
- L-Lactate + Ubiquinone-8 → Pyruvate + Ubiquinol-8 in the cytosol. L-Lactate dehydrogenase (ubiquinone) (EC 1.1.2.3), encoded by WP_035573172.1.
- H+ + Nicotinamide adenine dinucleotide - reduced + Ubiquinone-8 → Nicotinamide adenine dinucleotide + Ubiquinol-8 in the cytosol. NADH dehydrogenase (ubiquinone-8 ), encoded by WP_084332043.1.
- H+ + Nicotinamide adenine dinucleotide phosphate - reduced + Ubiquinone-8 → Nicotinamide adenine dinucleotide phosphate + Ubiquinol-8 in the cytosol. NADPH Quinone Reductase (Ubiquinone-8), encoded by WP_035569289.1 or WP_035573372.1.
- 2-Demethylmenaquinone 8 + H+ + Nicotinamide adenine dinucleotide phosphate - reduced → 2-Demethylmenaquinol 8 + Nicotinamide adenine dinucleotide phosphate in the cytosol. NADPH Quinone Reductase (2-Demethylmenaquinone-8), encoded by WP_035569289.1.
- Nicotinamide adenine dinucleotide + Nicotinamide adenine dinucleotide phosphate - reduced → Nicotinamide adenine dinucleotide - reduced + Nicotinamide adenine dinucleotide phosphate in the cytosol. NAD transhydrogenase (EC 1.6.1.3), encoded by WP_035572678.1 and WP_035572680.1.
- H+ + Nicotinamide adenine dinucleotide phosphate - reduced + Ubiquinone → Nicotinamide adenine dinucleotide phosphate + Ubiquinol in the cytosol. QRr, encoded by WP_035571605.1.
- Nicotinamide adenine dinucleotide - reduced [cytosol] + Nicotinamide adenine dinucleotide phosphate [cytosol] + 2 H+ [extracellular space] → 2 H+ [cytosol] + Nicotinamide adenine dinucleotide [cytosol] + Nicotinamide adenine dinucleotide phosphate - reduced [cytosol]. NAD(P) transhydrogenase (EC 1.6.1.1), encoded by WP_035572678.1 and WP_035572680.1.
- Nicotinamide adenine dinucleotide - reduced [cytosol] + Nicotinamide adenine dinucleotide phosphate [cytosol] + 2 H+ [periplasm] → 2 H+ [cytosol] + Nicotinamide adenine dinucleotide [cytosol] + Nicotinamide adenine dinucleotide phosphate - reduced [cytosol]. NAD(P) transhydrogenase (periplasm) (EC 1.6.1.1), encoded by WP_035572678.1 and WP_035572680.1.
- H+ + Nicotinamide adenine dinucleotide phosphate - reduced + Oxidized thioredoxin → Nicotinamide adenine dinucleotide phosphate + Reduced thioredoxin in the cytosol. Thioredoxin reductase (NADPH) (EC 1.8.1.9), encoded by WP_035573000.1 or WP_035574112.1 or WP_051596380.1 or (WP_035572737.1 and WP_051596380.1) or (WP_035573000.1 and WP_051596380.1).
- L-Carnitine + Crotonobetainyl-CoA ⇌ L-Carnitinyl-CoA + Crotonobetaine in the cytosol. Crotonobetainyl-CoA: carnitine CoA transferase (EC 2.8.3.21), encoded by WP_035570996.1.
- L-Carnitinyl-CoA ⇌ Crotonobetainyl-CoA + H2O in the cytosol. Carnityl-CoA dehydratse (EC 4.2.1.149), encoded by WP_035570977.1 or WP_035571295.1.
- 2 H+ [cytosol] + Menaquinol 8 [cytosol] + 0.5 O2 [cytosol] → H2O [cytosol] + Menaquinone 8 [cytosol] + 2 H+ [periplasm]. Cytochrome oxidase bd (menaquinol-8: 2 protons) (periplasm), encoded by WP_035570805.1 and WP_051596096.1.
- L-Lactate + Menaquinone 8 → Menaquinol 8 + Pyruvate in the cytosol. L-Lactate dehydrogenase (menaquinone) (EC 1.1.2.3), encoded by WP_035573172.1.
- H+ + Menaquinone 8 + Nicotinamide adenine dinucleotide phosphate - reduced → Menaquinol 8 + Nicotinamide adenine dinucleotide phosphate in the cytosol. NADPH Quinone Reductase (Menaquinone-8), encoded by WP_035569289.1.

Subsystem: Oxidative Phosphorylation